Organism: Musa acuminata
Source: MapMan bin assignment (PLAZA 5.0)

Genes assigned to this bin (1):
- Ma04_g29160

MapMan bin: Amino acid metabolism > degradation > branched-chain amino acid > leucine > methylcrotonoyl-CoA carboxylase heterodimer > subunit alpha
Identifier: 4.2.7.5.1.1
Parent bin: Amino acid metabolism > degradation > branched-chain amino acid > leucine > methylcrotonoyl-CoA carboxylase heterodimer
